Organism: Shewanella livingstonensis. Proteins placed by automatic annotation (unreviewed entries).

Member: aldose 1-epimerase (EC 5.1.3.3). Genes: EGC82_20455 (A0A3G8LZ62)
  alpha-D-glucose = beta-D-glucose [RHEA:10264]

Pathway: hexose metabolism (carbohydrate metabolism) in Shewanella livingstonensis.
